Collagen alpha-1(I) chain (Col1a1, UniProt Q810J9)

Organism: Mus musculus

Function:
Type I collagen is a member of group I collagen (fibrillar forming collagen).